Organism: Kriegella aquimaris. Proteins placed by automatic annotation (unreviewed entries).

Sub-pathway: (R)-pantoate from 3-methyl-2-oxobutanoate
Step 1 of 2: 3-methyl-2-oxobutanoate hydroxymethyltransferase (EC 2.1.2.11). Genes: panB (SAMN04488514_101797, A0A1G9K2Q6)
  (6R)-5,10-methylene-5,6,7,8-tetrahydrofolate + 3-methyl-2-oxobutanoate + H2O = 2-dehydropantoate + (6S)-5,6,7,8-tetrahydrofolate [RHEA:11824]

Sub-pathway: beta-alanine from L-aspartate
Step 1 of 1: aspartate 1-decarboxylase (EC 4.1.1.11). Genes: panD (SAMN04488514_102292, A0A1G9LZE3)
  L-aspartate + H(+) = beta-alanine + CO2 [RHEA:19497]

Sub-pathway: (R)-pantothenate from (R)-pantoate and beta-alanine
Step 1 of 1: pantoate--beta-alanine ligase (AMP-forming) (EC 6.3.2.1). Genes: panC (SAMN04488514_102293, A0A1G9LZQ8)
  (R)-pantoate + beta-alanine + ATP = (R)-pantothenate + AMP + diphosphate + H(+) [RHEA:10912]

Pathway: (R)-pantothenate biosynthesis (cofactor biosynthesis) in Kriegella aquimaris.
